Glycine and Serine Metabolism in Dinoroseobacter shibae DFL 12 DSM 16493
Subsystem of EMBL GEMs Dinoroseobacter shibae DFL 12 DSM 16493, a genome-scale metabolic model of Dinoroseobacter shibae DFL 12 DSM 16493. It holds 9 reactions and 10 genes.
The model file names no subsystems; reactions are grouped by the subsystem or pathway that their identifiers have in BiGG, VMH, KEGG or MetaCyc, so a group may be only a fragment of its pathway.

1. D-serine dehydrogenase (DSERDHr)
   Nicotinamide adenine dinucleotide phosphate + D-Serine <-> 2-Aminomalonate semialdehyde + H+ + Nicotinamide adenine dinucleotide phosphate - reduced  (cytosol)
   Genes: WP_012179510.1

2. L-serine dehydrogenase (LSERDHr), EC 1.1.1.276
   Nicotinamide adenine dinucleotide phosphate + L-Serine <-> 2-Aminomalonate semialdehyde + H+ + Nicotinamide adenine dinucleotide phosphate - reduced  (cytosol)
   Genes: WP_012179510.1

3. Glycerate kinase (GLYCK2), EC 2.7.1.31
   ATP + (R)-Glycerate -> D-Glycerate 2-phosphate + ADP + H+  (cytosol)
   Genes: WP_044028982.1

4. Phosphoglycerate dehydrogenase (PGCD), EC 1.1.1.95
   3-Phospho-D-glycerate + Nicotinamide adenine dinucleotide -> 3-Phosphohydroxypyruvate + H+ + Nicotinamide adenine dinucleotide - reduced  (cytosol)
   Genes: WP_012177674.1 or WP_012179978.1

5. Phosphoserine transaminase (PSERT), EC 2.6.1.52
   3-Phosphohydroxypyruvate + L-Glutamate -> 2-Oxoglutarate + O-Phospho-L-serine  (cytosol)
   Genes: WP_012179977.1

6. Phosphoserine phosphatase (L-serine) (PSP_L), EC 3.1.3.3
   H2O + O-Phospho-L-serine -> Phosphate + L-Serine  (cytosol)
   Genes: WP_012179976.1

7. Glycine hydroxymethyltransferase, reversible (GHMT2r), EC 2.1.2.1
   L-Serine + 5,6,7,8-Tetrahydrofolate <-> Glycine + H2O + 5,10-Methylenetetrahydrofolate  (cytosol)
   Genes: WP_012177499.1 or WP_012178781.1

8. Glycine C-acetyltransferase (GLYAT), EC 2.3.1.37
   Acetyl-CoA + Glycine <-> L-2-Amino-3-oxobutanoate + Coenzyme A  (cytosol)

9. L-serine deaminase (SERD_L), EC 4.3.1.19
   L-Serine -> Ammonium + Pyruvate  (cytosol)
   Genes: WP_012178780.1 or WP_012179363.1

Genes: WP_012179510.1, WP_012177499.1, WP_012178781.1, WP_044028982.1, WP_012177674.1, WP_012179978.1, WP_012179977.1, WP_012179976.1, WP_012178780.1, WP_012179363.1